Organism: Ananas comosus
Source: MapMan bin assignment (PLAZA 5.0)

Putrescine biosynthesis (6):
- Aco015291
- Aco015533
- Aco015534
- Aco015535
- Aco016732
- LOC109728786 (arginine decarboxylase-like)

Spermidine biosynthesis (4):
- Aco028327
- LOC109725029 (thermospermine synthase ACAULIS5)
- Aco000360
- Aco029313

Cadaverine biosynthesis (1):
- Aco006635

Conjugation (1):
LOC109707152

Degradation (9):
Aco023067, Aco030760, Aco020754, LOC109712432, Aco014016, Aco014840, LOC109703469, Aco014017, LOC109717202

MapMan bin: Polyamine metabolism
Identifier: 8
Child terms with annotated genes: Polyamine metabolism > putrescine biosynthesis (6); Polyamine metabolism > spermidine biosynthesis (4); Polyamine metabolism > cadaverine biosynthesis (1); Polyamine metabolism > polyamine conjugation (1); Polyamine metabolism > polyamine degradation (9)
